# Teichoic acid biosynthesis - Bartonella sp. 1-1C
KEGG pathway baro00552
Organism: Bartonella sp. 1-1C (Prokaryotes > Bacteria > Alphaproteobacteria > Bartonella)
Derived from the reference map by orthology, which does not show that the pathway is active here.
Class: Metabolism > Glycan biosynthesis and metabolism

[Reactions]
di-trans,poly-cis-Undecaprenyl diphosphate => di-trans,poly-cis-Undecaprenyl phosphate. di-trans,poly-cis-Undecaprenyl diphosphate + H2O <=> di-trans,poly-cis-Undecaprenyl phosphate + Orthophosphate (R05627, EC 3.6.1.27). Catalysed by undecaprenyl-diphosphatase: B11Cv2_007940.
